L-alanine degradation via dehydrogenase pathway in Promicromonospora citrea

Class: Amino-acid degradation. Proteins placed by automatic annotation (unreviewed entries).

Sub-pathway: NH(3) and pyruvate from L-alanine
Step 1 of 1: alanine dehydrogenase (EC 1.4.1.1). Genes: ald (GCM10010102_28850, A0A8H9GIU3)
  L-alanine + NAD(+) + H2O = pyruvate + NH4(+) + NADH + H(+) [RHEA:18405]
